IMP biosynthesis via de novo pathway in Bifidobacterium felsineum

Class: Purine metabolism. Proteins placed by automatic annotation (unreviewed entries).

Sub-pathway: IMP from 5-formamido-1-(5-phospho-D-ribosyl)imidazole-4-carboxamide
Step 1 of 1: IMP cyclohydrolase (EC 3.5.4.10); phosphoribosylaminoimidazolecarboxamide formyltransferase (EC 2.1.2.3). Genes: purH (CSQ86_04775, A0A2M9HK90)
  IMP + H2O = 5-formamido-1-(5-phospho-D-ribosyl)imidazole-4-carboxamide [RHEA:18445]
  (6R)-10-formyltetrahydrofolate + 5-amino-1-(5-phospho-beta-D-ribosyl)imidazole-4-carboxamide = 5-formamido-1-(5-phospho-D-ribosyl)imidazole-4-carboxamide + (6S)-5,6,7,8-tetrahydrofolate [RHEA:22192]

Sub-pathway: N(1)-(5-phospho-D-ribosyl)glycinamide from 5-phospho-alpha-D-ribose 1-diphosphate
Step 1 of 2: amidophosphoribosyltransferase (EC 2.4.2.14). Genes: purF (CSQ86_07200, A0A2M9HJ96)
  5-phospho-beta-D-ribosylamine + L-glutamate + diphosphate = 5-phospho-alpha-D-ribose 1-diphosphate + L-glutamine + H2O [RHEA:14905]
Step 2 of 2: phosphoribosylamine--glycine ligase (EC 6.3.4.13). Genes: purD (CSQ86_07210, A0A2M9HJ90)
  5-phospho-beta-D-ribosylamine + glycine + ATP = N(1)-(5-phospho-beta-D-ribosyl)glycinamide + ADP + phosphate + H(+) [RHEA:17453]

Sub-pathway: N(2)-formyl-N(1)-(5-phospho-D-ribosyl)glycinamide from N(1)-(5-phospho-D-ribosyl)glycinamide (formate route)
Step 1 of 1: phosphoribosylglycinamide formyltransferase 2 (EC 6.3.1.21). Genes: purT (CSQ86_07160, A0A2M9HJ77)
  N(1)-(5-phospho-beta-D-ribosyl)glycinamide + formate + ATP = N(2)-formyl-N(1)-(5-phospho-beta-D-ribosyl)glycinamide + ADP + phosphate + H(+) [RHEA:24829]

Sub-pathway: 5-amino-1-(5-phospho-D-ribosyl)imidazole from N(2)-formyl-N(1)-(5-phospho-D-ribosyl)glycinamide
Step 2 of 2: phosphoribosylformylglycinamidine cyclo-ligase (EC 6.3.3.1). Genes: purM (CSQ86_07205, A0A2M9HJ98)
  2-formamido-N(1)-(5-O-phospho-beta-D-ribosyl)acetamidine + ATP = 5-amino-1-(5-phospho-beta-D-ribosyl)imidazole + ADP + phosphate + H(+) [RHEA:23032]

Sub-pathway: 5-amino-1-(5-phospho-D-ribosyl)imidazole-4-carboxylate from 5-amino-1-(5-phospho-D-ribosyl)imidazole (N5-CAIR route)
Step 1 of 2: 5-(carboxyamino)imidazole ribonucleotide synthase (EC 6.3.4.18). Genes: purK (CSQ86_07250, A0A2M9HJA2)
  5-amino-1-(5-phospho-beta-D-ribosyl)imidazole + hydrogencarbonate + ATP = 5-carboxyamino-1-(5-phospho-D-ribosyl)imidazole + ADP + phosphate + 2 H(+) [RHEA:19317]
Step 2 of 2: 5-(carboxyamino)imidazole ribonucleotide mutase (EC 5.4.99.18). Genes: purE (CSQ86_07255, A0A2M9HJA0)
  5-carboxyamino-1-(5-phospho-D-ribosyl)imidazole + H(+) = 5-amino-1-(5-phospho-D-ribosyl)imidazole-4-carboxylate [RHEA:13193]

Sub-pathway: 5-amino-1-(5-phospho-D-ribosyl)imidazole-4-carboxamide from 5-amino-1-(5-phospho-D-ribosyl)imidazole-4-carboxylate
Step 1 of 2: phosphoribosylaminoimidazolesuccinocarboxamide synthase (EC 6.3.2.6). Genes: purC (CSQ86_07165, A0A2M9HJ89)
  5-amino-1-(5-phospho-D-ribosyl)imidazole-4-carboxylate + L-aspartate + ATP = (2S)-2-[5-amino-1-(5-phospho-beta-D-ribosyl)imidazole-4-carboxamido]succinate + ADP + phosphate + 2 H(+) [RHEA:22628]
